One subsystem of EMBL GEMs Pseudomonas thermotolerans DSM 14292, a genome-scale metabolic model of Pseudomonas thermotolerans DSM 14292: 12 reactions and 17 genes.
The model file names no subsystems; reactions are grouped by the subsystem or pathway that their identifiers have in BiGG, VMH, KEGG or MetaCyc, so a group may be only a fragment of its pathway.

1. Oxoglutarate dehydrogenase (dihydrolipoamide S-succinyltransferase), EC 2.3.1.61
   CoA + S Succinyldihydrolipoamide => Succinyl-CoA + Dihydrolipoamide  (cytosol)
   Genes: WP_017939315.1

2. Succinyl-CoA synthetase (ADP-forming), EC 6.2.1.5
   ATP + CoA + Succinate <=> ADP + Phosphate + Succinyl-CoA  (cytosol)
   Genes: WP_017939317.1 and WP_017939318.1

3. Fumarase, EC 4.2.1.2
   Fumarate + H2O <=> L-Malate  (cytosol)
   Genes: WP_017937858.1 or WP_017940019.1

4. Malate dehydrogenase, EC 1.1.1.37
   L-Malate + NAD+ <=> H+ + NADH + Oxaloacetate  (cytosol)
   Genes: WP_051059491.1

5. Citrate synthase, EC 2.3.3.3
   Acetyl-CoA + H2O + Oxaloacetate => Citrate + CoA + H+  (cytosol)
   Genes: WP_017939309.1

6. Aconitase, EC 4.2.1.3
   Citrate <=> Isocitrate  (cytosol)
   Genes: WP_017939203.1 or WP_017939636.1

7. Aconitase (half-reaction B, Isocitrate hydro-lyase), EC 4.2.1.3
   Cis-Aconitate + H2O <=> Isocitrate  (cytosol)
   Genes: WP_017939203.1 or WP_017939636.1

8. Isocitrate dehydrogenase (NADP), EC 1.1.1.42
   Isocitrate + NADP+ <=> 2-Oxoglutarate + CO2 + NADPH  (cytosol)
   Genes: WP_017939964.1

9. 2-Oxogluterate dehydrogenase, EC 2.3.1.61
   2-Oxoglutarate + CoA + NAD+ => CO2 + NADH + Succinyl-CoA  (cytosol)
   Genes: WP_017939315.1 and WP_017939316.1 and WP_026146603.1

10. Aconitase (half-reaction A, Citrate hydro-lyase), EC 4.2.1.3
   Citrate <=> Cis-Aconitate + H2O  (cytosol)
   Genes: WP_017939203.1 or WP_017939636.1

11. Malate dehydrogenase (ubiquinone 8 as acceptor)
   L-Malate + Ubiquinone-8 => Oxaloacetate + Ubiquinol-8  (cytosol)
   Genes: WP_017936908.1

12. Succinate dehydrogenase, EC 1.3.5.1
   FADH2 + Fumarate => FAD + Succinate  (cytosol)
   Genes: WP_017939311.1 and WP_017939312.1 and WP_017939313.1 and WP_026146602.1

Subsystem: Citric Acid Cycle